CTP biosynthesis via de novo pathway in Micromonospora nigra

Class: Pyrimidine metabolism. Proteins placed by automatic annotation (unreviewed entries).

Sub-pathway: UDP from UMP (UMPK route)
Step 1 of 1: UMP kinase (EC 2.7.4.22). Genes: pyrH (GA0070616_4044, A0A1C6SL58)
  UMP + ATP = UDP + ADP [RHEA:24400]

Sub-pathway: CTP from UDP
Step 2 of 2: CTP synthase (glutamine hydrolyzing) (EC 6.3.4.2). Genes: pyrG (GA0070616_4884, A0A1C6SXN0)
  UTP + L-glutamine + ATP + H2O = CTP + L-glutamate + ADP + phosphate + 2 H(+) [RHEA:26426]
  UTP + NH4(+) + ATP = CTP + ADP + phosphate + 2 H(+) [RHEA:16597]
  L-glutamine + H2O = L-glutamate + NH4(+) [RHEA:15889]
